Caprolactam degradation - Paracoccus homiensis
KEGG pathway phoi00930
Organism: Paracoccus homiensis (Prokaryotes > Bacteria > Alphaproteobacteria > Paracoccus)
The steps and any description are KEGG's general ones. This genome's genes are matched to them by orthology.
Only part of this genome's gene assignments is listed here.
Class: Metabolism > Xenobiotics biodegradation and metabolism

Reactions:
  5-Carboxy-2-pentenoyl-CoA => (3S)-3-Hydroxyadipyl-CoA. 5-Carboxy-2-pentenoyl-CoA + H2O <=> (3S)-3-Hydroxyadipyl-CoA (R06942, EC 4.2.1.17). Catalysed by 3-hydroxyacyl-CoA dehydrogenase / enoyl-CoA hydratase / 3-hydroxybutyryl-CoA epimerase: ACLISE_08970.
  (3S)-3-Hydroxyadipyl-CoA => 3-Oxoadipyl-CoA. (3S)-3-Hydroxyadipyl-CoA + NAD+ <=> 3-Oxoadipyl-CoA + NADH + H+ (R06941, EC 1.1.1.35). Catalysed by 3-hydroxyacyl-CoA dehydrogenase / enoyl-CoA hydratase / 3-hydroxybutyryl-CoA epimerase: ACLISE_08970.
